Methionine biosynthesis in Mariniplasma anaerobium Mahy22

Genome GCF_016865445.1 (Mycoplasmota); 1 of 10 orthologous groups present.

- MetK, S-adenosylmethionine synthetase (COG0192; EC 2.5.1.6): MPAN_RS05185 (WP_176239595.1, 376 aa), MPAN_RS06225 (WP_176238844.1, 390 aa)
Not found in this genome: ThrA (COG0460), MetA (COG1897), MetC (COG0626), MET2 (COG2021), MET17 (COG2873), MetE (COG0620), MetH1 (COG0646), MetH2 (COG1410), MetK2 (COG1812)
